Fatty acids biosynthesis in Kushneria marisflavi SW32

Genome GCF_002157205.1 (Gammaproteobacteria); 12 of 15 orthologous groups present.

- AccA, Acetyl-CoA carboxylase alpha subunit (COG0825; EC 6.4.1.2): B9H00_RS12535 (WP_086900926.1, 317 aa)
  hydrogencarbonate + acetyl-CoA + ATP = malonyl-CoA + ADP + phosphate + H(+)
- AccB, Biotin carboxyl carrier protein (COG0511): B9H00_RS01330 (WP_086899142.1, 157 aa)
- AccC, Biotin carboxylase (COG0439; EC 6.3.4.14): B9H00_RS01335 (WP_086899143.1, 447 aa)
  N(6)-biotinyl-L-lysyl-[protein] + hydrogencarbonate + ATP = N(6)-carboxybiotinyl-L-lysyl-[protein] + ADP + phosphate + H(+)
- AccD, Acetyl-CoA carboxylase beta subunit (COG0777; EC 6.4.1.2): B9H00_RS01635 (WP_086899185.1, 310 aa)
  hydrogencarbonate + acetyl-CoA + ATP = malonyl-CoA + ADP + phosphate + H(+)
- FabD, Malonyl CoA-acyl carrier protein transacylase (COG0331; EC 2.3.1.39): B9H00_RS00990 (WP_086899085.1, 318 aa)
  holo-[ACP] + malonyl-CoA = malonyl-[ACP] + CoA
- FabG, 3-oxoacyl-[acyl-carrier-protein] reductase (COG1028; EC 1.1.1.100): B9H00_RS00985 (WP_086899084.1, 246 aa), B9H00_RS01075 (WP_086901629.1, 265 aa), B9H00_RS02175 (WP_086899278.1, 254 aa), B9H00_RS02425 (WP_157663168.1, 267 aa), B9H00_RS02975 (WP_086899413.1, 260 aa), B9H00_RS05045 (WP_086899724.1, 248 aa), B9H00_RS05645 (WP_086899824.1, 262 aa), B9H00_RS06125 (WP_086899907.1, 256 aa), B9H00_RS07080 (WP_086900059.1, 255 aa), B9H00_RS07135 (WP_086900069.1, 250 aa), B9H00_RS07605 (WP_086900152.1, 258 aa), B9H00_RS07895 (WP_086900200.1, 285 aa), B9H00_RS07930 (WP_086901770.1, 264 aa), B9H00_RS08475 (WP_086900295.1, 287 aa), B9H00_RS08800 (WP_086900346.1, 255 aa), B9H00_RS09205 (WP_086900397.1, 255 aa), B9H00_RS09960 (WP_086900528.1, 244 aa), B9H00_RS12570 (WP_086900932.1, 237 aa), B9H00_RS12815 (WP_086900966.1, 246 aa), B9H00_RS12965 (WP_086900994.1, 240 aa), B9H00_RS15670 (WP_086901435.1, 253 aa)
  a (3R)-hydroxyacyl-[ACP] + NADP(+) = a 3-oxoacyl-[ACP] + NADPH + H(+)
- FabA, 3-hydroxymyristoyl/3-hydroxydecanoyl-[acyl carrier protein] dehydratase (COG0764; EC 4.2.1.59): B9H00_RS11695 (WP_086900790.1, 171 aa), B9H00_RS12510 (WP_086623243.1, 147 aa), B9H00_RS13010 (WP_157663222.1, 573 aa)
  a (3R)-hydroxyacyl-[ACP] = a (2E)-enoyl-[ACP] + H2O
- FabB, 3-oxoacyl-[acyl-carrier-protein] synthase (COG0304; EC 2.3.1.41): B9H00_RS00975 (WP_086899083.1, 412 aa), B9H00_RS05410 (WP_086901718.1, 621 aa), B9H00_RS11690 (WP_086900789.1, 408 aa), B9H00_RS12975 (WP_086900996.1, 392 aa), B9H00_RS15865 (WP_086901470.1, 422 aa)
  a fatty acyl-[ACP] + malonyl-[ACP] + H(+) = a 3-oxoacyl-[ACP] + holo-[ACP] + CO2
- PaaJ, Acetyl-CoA acetyltransferase (COG0183; EC 2.3.1.9): B9H00_RS10675 (WP_086900649.1, 391 aa)
  2 acetyl-CoA = acetoacetyl-CoA + CoA
- FadB, 3-hydroxyacyl-CoA dehydrogenase (COG1250; EC 1.1.1.35): B9H00_RS08380 (WP_086900276.1, 316 aa), B9H00_RS13585 (WP_086901100.1, 323 aa)
  a (3S)-3-hydroxyacyl-CoA + NAD(+) = a 3-oxoacyl-CoA + NADH + H(+)
- CaiA, Acyl-CoA dehydrogenase (COG1960; EC 1.3.99.-): B9H00_RS02970 (WP_086899412.1, 403 aa), B9H00_RS06360 (WP_086899946.1, 341 aa)
- AcpP, Acyl carrier protein (COG0236): B9H00_RS00980 (WP_019951639.1, 77 aa), B9H00_RS13020 (WP_086901877.1, 86 aa)
Not found in this genome: FabH (COG0332), FabI (COG0623), CaiD (COG1024)
